Organism: Secale cereale
Source: MapMan bin assignment (PLAZA 5.0)

Phosphofructokinase activities (13):
GWHGASIY024731, GWHGASIY004747, GWHGASIY021732, GWHGASIY013653, GWHGASIY032443, GWHGASIY020751, GWHGASIY020366, GWHGASIY032440, GWHGASIY013651, GWHGASIY043632, GWHGASIY020376, GWHGASIY015847, GWHGASIY021131

Fructose-bisphosphate aldolase (2):
GWHGASIY016920, GWHGASIY040240

Triose-phosphate isomerase (2):
GWHGASIY013393, GWHGASIY013394

Glyceraldehyde 3-phosphate dehydrogenase activities (3):
GWHGASIY032068, GWHGASIY007568, GWHGASIY039489

Phosphoglycerate kinase (2):
GWHGASIY031835, GWHGASIY031527

Phosphoglycerate mutase (4):
GWHGASIY042358, GWHGASIY037149, GWHGASIY014177, GWHGASIY001037

Enolase (1):
GWHGASIY038487

Pyruvate kinase (3):
GWHGASIY011929, GWHGASIY014830, GWHGASIY038956

MapMan bin: Cellular respiration > glycolysis > cytosolic glycolysis
Identifier: 2.1.1
Parent bin: Cellular respiration > glycolysis
Child terms with annotated genes: Cellular respiration > glycolysis > cytosolic glycolysis > phosphofructokinase activities (13); Cellular respiration > glycolysis > cytosolic glycolysis > fructose-bisphosphate aldolase (FBA) (2); Cellular respiration > glycolysis > cytosolic glycolysis > triose-phosphate isomerase (2); Cellular respiration > glycolysis > cytosolic glycolysis > glyceraldehyde 3-phosphate dehydrogenase activities (3); Cellular respiration > glycolysis > cytosolic glycolysis > phosphoglycerate kinase (2); Cellular respiration > glycolysis > cytosolic glycolysis > phosphoglycerate mutase (4); Cellular respiration > glycolysis > cytosolic glycolysis > enolase (1); Cellular respiration > glycolysis > cytosolic glycolysis > pyruvate kinase (3)
